Tricarboxylic acid cycle in Ophiocordyceps australis

Class: Carbohydrate metabolism. Proteins placed by automatic annotation (unreviewed entries).

Sub-pathway: succinate from succinyl-CoA (ligase route)
Step 1 of 1: succinate--CoA ligase (ADP-forming) (EC 6.2.1.5). Genes: CDD82_3236 (A0A2C5Y5N1), CDD81_6752 (A0A2C5Y737), CDD81_6205 (A0A2C5Y870), CDD82_926 (A0A2C5YK63)
  succinate + ATP + CoA = succinyl-CoA + ADP + phosphate [RHEA:17661]

Sub-pathway: fumarate from succinate (eukaryal route)
Step 1 of 1: succinate dehydrogenase (EC 1.3.5.1). Genes: CDD81_6036 (A0A2C5X9P6), CDD82_3313 (A0A2C5XQ96), CDD81_1681 (A0A2C5XYD2), CDD82_1435 (A0A2C5ZNR5)
  a quinone + succinate = fumarate + a quinol [RHEA:40523]

Not placed at a step:
Other members. Genes: CDD82_3401 (A0A2C5XPM7), CDD81_3851 (A0A2C5XUC8), CDD81_3848 (A0A2C5XUH7), CDD82_3404 (A0A2C5ZD60)
